Generation of precursor metabolites and energy

Organism: Sesamum indicum
Source: Plant Reactome R-SIN-2961031; GO: generation of precursor metabolites and energy (GO:0006091)

Inferred computationally, by protein orthology, from the curated rice pathway; names of forms and residue numbers follow that pathway's proteins.

Part of: Metabolism and regulation
Sub-pathways:
- Mitochondrial pyruvate metabolism
- TCA cycle (plant)

Participating genes (sub-pathways included) (22): LOC105156821, LOC105161377, LOC105163092, LOC105165433, LOC105165665, LOC105167725, LOC105172198, LOC105173000, LOC105173879, LOC105176288, NAD-ME1, NAD-ME2, SIN_1002030, SIN_1003512, SIN_1004328, SIN_1008243, SIN_1009707, SIN_1012762, SIN_1014586, SIN_1019031, SIN_1025025, SIN_1025512